GMP biosynthesis in Candidatus Formimonas warabiya

Class: Purine metabolism. Proteins placed by automatic annotation (unreviewed entries).

Sub-pathway: GMP from XMP (L-Gln route)
Step 1 of 1: GMP synthase (glutamine-hydrolyzing) (EC 6.3.5.2). Genes: guaA (DCMF_13035, A0A3G1KSX2)
  XMP + L-glutamine + ATP + H2O = GMP + L-glutamate + AMP + diphosphate + 2 H(+) [RHEA:11680]
